Tricarboxylic acid cycle in Allochromatium warmingii

Class: Carbohydrate metabolism. Proteins placed by automatic annotation (unreviewed entries).

Sub-pathway: isocitrate from oxaloacetate
Step 1 of 2: citrate synthase (unknown stereospecificity) (EC 2.3.3.16); citrate (Si)-synthase (EC 2.3.3.1). Genes: SAMN05421644_103104 (A0A1H3BPB7), SAMN05421644_10912 (A0A1H3DJA2)
  oxaloacetate + acetyl-CoA + H2O = citrate + CoA + H(+) [RHEA:16845]
Step 2 of 2: aconitate hydratase (EC 4.2.1.3). Genes: SAMN05421644_11528 (A0A1H3EY54)
  citrate = D-threo-isocitrate [RHEA:10336]

Sub-pathway: succinate from succinyl-CoA (ligase route)
Step 1 of 1: succinate--CoA ligase (ADP-forming) (EC 6.2.1.5); succinate--CoA ligase (GDP-forming) (EC 6.2.1.4). Genes: sucD (SAMN05421644_10263, A0A1H3B766), sucC (SAMN05421644_10264, A0A1H3B9X4)
  succinate + ATP + CoA = succinyl-CoA + ADP + phosphate [RHEA:17661]
  GTP + succinate + CoA = succinyl-CoA + GDP + phosphate [RHEA:22120]

Sub-pathway: fumarate from succinate (eukaryal route)
Step 1 of 1: succinate dehydrogenase (EC 1.3.5.1). Genes: SAMN05421644_14122 (A0A1H3IA29)
  a quinone + succinate = fumarate + a quinol [RHEA:40523]

Not placed at a step:
Other members. Genes: SAMN05421644_10367 (A0A1H3BKR9)
